Fatty acid metabolism in Xiphophorus couchianus

Class: Lipid metabolism. Proteins placed by automatic annotation (unreviewed entries).

Member: palmitoyl-CoA hydrolase (EC 3.1.2.2). Genes: ENSXCOG00000009942.1 (A0A3B5LZD1)
  hexadecanoyl-CoA + H2O = hexadecanoate + CoA + H(+) [RHEA:16645]
  tetradecanoyl-CoA + H2O = tetradecanoate + CoA + H(+) [RHEA:40119]
  dodecanoyl-CoA + H2O = dodecanoate + CoA + H(+) [RHEA:30135]
  butanoyl-CoA + H2O = butanoate + CoA + H(+) [RHEA:40111]
Other members. Genes: ENSXCOG00000014353.1 (A0A3B5M6K0)
